Organism: Lupinus albus
Source: MapMan bin assignment (PLAZA 5.0)

Component (2):
Lalb_Chr23g0267581 Lalb_Chr08g0245281

Component Arp3 (3):
Lalb_Chr13g0295811 Lalb_Chr12g0204111 Lalb_Chr07g0185541

Component ArpC1 (1):
Lalb_Chr20g0114161

Component ArpC2 (2):
Lalb_Chr16g0391871, Lalb_Chr24g0401271

Component ArpC3 (2):
Lalb_Chr12g0198311, Lalb_Chr13g0301391

Component ArpC4 (2):
Lalb_Chr12g0205521, Lalb_Chr07g0186741

Component ArpC5 (6):
Lalb_Chr07g0195501, Lalb_Chr13g0304521, Lalb_Chr13g0304531, Lalb_Chr13g0304551, Lalb_Chr13g0304581, Lalb_Chr13g0304591

MapMan bin: Cytoskeleton organisation > microfilament network > actin polymerisation > Arp2/3 actin polymerization initiation complex
Identifier: 20.2.2.1
Parent bin: Cytoskeleton organisation > microfilament network > actin polymerisation
Child terms with annotated genes: Cytoskeleton organisation > microfilament network > actin polymerisation > Arp2/3 actin polymerization initiation complex > component Arp2 (2); Cytoskeleton organisation > microfilament network > actin polymerisation > Arp2/3 actin polymerization initiation complex > component Arp3 (3); Cytoskeleton organisation > microfilament network > actin polymerisation > Arp2/3 actin polymerization initiation complex > component ArpC1 (1); Cytoskeleton organisation > microfilament network > actin polymerisation > Arp2/3 actin polymerization initiation complex > component ArpC2 (2); Cytoskeleton organisation > microfilament network > actin polymerisation > Arp2/3 actin polymerization initiation complex > component ArpC3 (2); Cytoskeleton organisation > microfilament network > actin polymerisation > Arp2/3 actin polymerization initiation complex > component ArpC4 (2); Cytoskeleton organisation > microfilament network > actin polymerisation > Arp2/3 actin polymerization initiation complex > component ArpC5 (6)
